Heparan sulfate biosynthesis in Drosophila ananassae

Class: Glycan metabolism. Proteins placed by automatic annotation (unreviewed entries).

Member: protein xylosyltransferase (EC 2.4.2.26). Genes: Dana\oxt (GF24873, B3M6N0), xt (Q2KTA2)
  L-seryl-[protein] + UDP-alpha-D-xylose = 3-O-(beta-D-xylosyl)-L-seryl-[protein] + UDP + H(+) [RHEA:50192]
Other members. Genes: Dana\GF23539 (GF23539, B3M9Y1)
